Complex: Predicted complex ATXN7-ATXN7L1-ATXN7L2-ATXN7L3 and others
Organism: Homo sapiens
Complex Portal accession: CPX-21589

Components:
1. ATXN7 (Ataxin-7, UniProt O15265)
2. TADA2A (Transcriptional adapter 2-alpha, UniProt O75478)
3. TADA3 (Transcriptional adapter 3, UniProt O75528)
4. DR1 (Protein Dr1, UniProt Q01658)
5. ATXN7L3 (Ataxin-7-like protein 3, UniProt Q14CW9)
6. ATXN7L2 (Ataxin-7-like protein 2, UniProt Q5T6C5)
7. ZZZ3 (ZZ-type zinc finger-containing protein 3, UniProt Q8IYH5)
8. KAT2A (Histone acetyltransferase KAT2A, UniProt Q92830)
9. KAT2B (Histone acetyltransferase KAT2B, UniProt Q92831)
10. SGF29 (SAGA-associated factor 29, UniProt Q96ES7)
11. KAT14 (Cysteine-rich protein 2-binding protein, UniProt Q9H8E8)
12. ENY2 (Transcription and mRNA export factor ENY2, UniProt Q9NPA8)
13. MBIP (MAP3K12-binding inhibitory protein 1, UniProt Q9NS73)
14. ATXN7L1 (Ataxin-7-like protein 1, UniProt Q9ULK2)
15. YEATS2 (YEATS domain-containing protein 2, UniProt Q9ULM3)
16. USP22 (Ubiquitin carboxyl-terminal hydrolase 22, UniProt Q9UPT9)
17. TAF6L (TAF6-like RNA polymerase II p300/CBP-associated factor-associated factor 65 kDa subunit 6L, UniProt Q9Y6J9)

hu.MAP: huMAP3_08451.1
Evidence: machine learning method evidence used in automatic assertion (ECO:0008004)